# Cell cycle organisation > germline development > male germ cell division > transcription factor (DUO1)

Organism: Cardamine hirsuta
Source: MapMan bin assignment (PLAZA 5.0)

Genes assigned to this bin (1):
- CARHR170810

Identifier: 13.7.1.1
Parent bin: Cell cycle organisation > germline development > male germ cell division
